N-acetylneuraminate degradation in Companilactobacillus versmoldensis DSM 14857 = KCTC 3814

Class: Amino-sugar metabolism. Proteins placed by automatic annotation (unreviewed entries).

Sub-pathway: D-fructose 6-phosphate from N-acetylneuraminate
Step 1 of 5: N-acetylneuraminate lyase (EC 4.1.3.3). Genes: nanA (FC27_GL001530, A0A0R1S906)
  aceneuramate = aldehydo-N-acetyl-D-mannosamine + pyruvate [RHEA:23296]
Step 3 of 5: N-acylglucosamine-6-phosphate 2-epimerase (EC 5.1.3.9). Genes: nanE (FC27_GL001529, A0A0R1S9M4)
  an N-acyl-D-glucosamine 6-phosphate = an N-acyl-D-mannosamine 6-phosphate [RHEA:23932]
Step 5 of 5: glucosamine-6-phosphate deaminase (EC 3.5.99.6). Genes: nagB (FC27_GL001644, A0A0R1SJ89)
  alpha-D-glucosamine 6-phosphate + H2O = beta-D-fructose 6-phosphate + NH4(+) [RHEA:12172]
